A KEGG organism pathway
Organism: Acholeplasma brassicae (Prokaryotes > Bacteria > Mycoplasmatota > Acholeplasma)
The steps and any description are KEGG's general ones. This genome's genes are matched to them by orthology.

[Reactions]
GTP => 2,5-Diamino-6-(5-phospho-D-ribosylamino)pyrimidin-4(3H)-one. GTP + 4 H2O <=> Formate + 2,5-Diamino-6-(5-phospho-D-ribosylamino)pyrimidin-4(3H)-one + 2 Orthophosphate (R00425, EC 3.5.4.25). Catalysed by 3,4-dihydroxy 2-butanone 4-phosphate synthase / GTP cyclohydrolase II: ribA (BN85311690).
2,5-Diamino-6-(5-phospho-D-ribosylamino)pyrimidin-4(3H)-one => 5-Amino-6-(5'-phosphoribosylamino)uracil. 2,5-Diamino-6-(5-phospho-D-ribosylamino)pyrimidin-4(3H)-one + H2O <=> 5-Amino-6-(5'-phosphoribosylamino)uracil + Ammonia (R03459, EC 3.5.4.26). Catalysed by diaminohydroxyphosphoribosylaminopyrimidine deaminase / 5-amino-6-(5-phosphoribosylamino)uracil reductase: ribD (BN85311700).
5-Amino-6-(5'-phosphoribosylamino)uracil => 5-Amino-6-(5'-phospho-D-ribitylamino)uracil. 5-Amino-6-(5'-phospho-D-ribitylamino)uracil + NADP+ <=> 5-Amino-6-(5'-phosphoribosylamino)uracil + NADPH + H+ (R03458, EC 1.1.1.193). Catalysed by diaminohydroxyphosphoribosylaminopyrimidine deaminase / 5-amino-6-(5-phosphoribosylamino)uracil reductase: ribD.
D-Ribulose 5-phosphate => L-3,4-Dihydroxybutan-2-one 4-phosphate. D-Ribulose 5-phosphate <=> L-3,4-Dihydroxybutan-2-one 4-phosphate + Formate (R07281, EC 4.1.99.12). Catalysed by 3,4-dihydroxy 2-butanone 4-phosphate synthase / GTP cyclohydrolase II: ribA.
Riboflavin => FMN. ATP + Riboflavin <=> ADP + FMN (R00549, EC 2.7.1.26). Catalysed by riboflavin kinase / FMN adenylyltransferase: ribF (BN85308970).
FMN => FAD. ATP + FMN <=> Diphosphate + FAD (R00161, EC 2.7.7.2). Catalysed by riboflavin kinase / FMN adenylyltransferase: ribF.

Name of this pathway: Riboflavin metabolism - Acholeplasma brassicae
KEGG pathway abra00740
Class: Metabolism > Metabolism of cofactors and vitamins
